Protein biosynthesis > ribosome biogenesis > rRNA biosynthesis > rRNA processing factor (APUM23)
Trochodendron aralioides, MapMan bin assignment (PLAZA 5.0)

Identifier: 17.1.1.3
Parent bin: Protein biosynthesis > ribosome biogenesis > rRNA biosynthesis

Genes assigned to this bin (1):
- TAR624G0006
